Organism: Olea europaea

Inferred computationally, by protein orthology, from the curated rice pathway; names of forms and residue numbers follow that pathway's proteins.

Steps, following the curated links (steps without a link are placed after those that make their inputs):

Reaction 1: arginase
Equation: L-Arg + H2O => L-Orn + Urea
Takes place in: cytosol
Catalysed by: Homologues of arginase (LOC_Os04g01590), arginase activity (EC 3.5.3.1)
Where:
  L-Arg = L-argininium(1+)
  L-Orn = L-ornithinium(1+)
  Homologues of arginase (LOC_Os04g01590) = any of OE9A067309, OE9A121578
Followed by: step 2, step 3
Leads on, in another pathway, to: ornithine carbamoyltransferase; ornithine aminotransferase; Conversion of L-Ornithine to L-citrulline

Reaction 2: ornithine aminotransferase (L-glutamate-5-semialdehyde to L-ornithine)
Equation: L-Glu + L-Glu5S => L-Orn + 2OG
Takes place in: cytosol
Where:
  L-Glu = L-glutamate(1-)
  L-Glu5S = L-glutamic 5-semialdehyde zwitterion
  2OG = 2-oxoglutarate(2-)
Follows, from another pathway: ornithine carbamoyltransferase

Reaction 3: ornithine carbamoyltransferase (L-ornithine to L-citrulline)
Equation: L-Orn + CAP => L-Cit + Pi
Takes place in: cytosol
Where:
  CAP = carbamoyl phosphate(2-)
  L-Cit = L-citrulline zwitterion
Follows, from another pathway: Synthesis of L-Ornithine catalyzed by acetyltransferase; Synthesis of L-Ornithine catalyzed by deacetylase; ornithine aminotransferase

Reaction 4: Glutaminase
Equation: L-Gln + H2O => L-Glu + NH3
Takes place in: cytosol
Catalysed by: glutaminase, glutaminase activity (EC 3.5.1.2)
Where:
  L-Gln = L-glutamine zwitterion
  glutaminase = any of OE9A031384, Homologues of LOC_Os06g15420
  Homologues of LOC_Os06g15420 = any of OE9A083103, OE9A109437

Genes (5): OE9A031384, OE9A067309, OE9A083103, OE9A109437, OE9A121578

Pathway: Citrulline biosynthesis
Plant Reactome R-OEU-1119495; GO: L-citrulline biosynthetic process (GO:0019240)

Parent pathway: Amino acid biosynthesis